D-alanine biosynthesis in Cylindrospermum stagnale PCC 7417

Class: Amino-acid biosynthesis. Proteins placed by automatic annotation (unreviewed entries).

Sub-pathway: D-alanine from L-alanine
Step 1 of 1: alanine racemase (EC 5.1.1.1). Genes: Cylst_4139 (K9X188)
  L-alanine = D-alanine [RHEA:20249]
